UDP-N-acetyl-alpha-D-glucosamine biosynthesis in Rhizopus microsporus ATCC 52813

Class: Nucleotide-sugar biosynthesis. Proteins placed by automatic annotation (unreviewed entries).

Sub-pathway: N-acetyl-alpha-D-glucosamine 1-phosphate from alpha-D-glucosamine 6-phosphate (route I)
Step 1 of 2: glucosamine-phosphate N-acetyltransferase (EC 2.3.1.4). Genes: RHIMIDRAFT_239286 (A0A2G4SQV5), RHIMIDRAFT_308607 (A0A2G4STP7), RHIMIDRAFT_200040 (A0A2G4T1N0)
  D-glucosamine 6-phosphate + acetyl-CoA = N-acetyl-D-glucosamine 6-phosphate + CoA + H(+) [RHEA:10292]
Step 2 of 2: phosphoacetylglucosamine mutase (EC 5.4.2.3). Genes: RHIMIDRAFT_198361 (A0A2G4T4V9)
  N-acetyl-alpha-D-glucosamine 1-phosphate = N-acetyl-D-glucosamine 6-phosphate [RHEA:23804]

Sub-pathway: alpha-D-glucosamine 6-phosphate from D-fructose 6-phosphate
Step 1 of 1: glutamine--fructose-6-phosphate transaminase (isomerizing) (EC 2.6.1.16). Genes: RHIMIDRAFT_289726 (A0A2G4T2P4)
  D-fructose 6-phosphate + L-glutamine = D-glucosamine 6-phosphate + L-glutamate [RHEA:13237]

Not placed at a step:
Other members. Genes: RHIMIDRAFT_240401 (A0A2G4SLS1)
